Selenocysteinyl-tRNA(Sec) biosynthesis in Microvirga aerophila

Class: Aminoacyl-tRNA biosynthesis. Proteins placed by automatic annotation (unreviewed entries).

Sub-pathway: L-seryl-tRNA(Sec) from L-serine and tRNA(Sec)
Step 1 of 1: serine--tRNA ligase (EC 6.1.1.11). Genes: serS (MAE02_21870, A0A512BRE4)
  tRNA(Sec) + L-serine + ATP = L-seryl-tRNA(Sec) + AMP + diphosphate + H(+) [RHEA:42580]
  tRNA(Ser) + L-serine + ATP = L-seryl-tRNA(Ser) + AMP + diphosphate + H(+) [RHEA:12292]
